# Glycerolipid metabolism - Rhodococcus antarcticus
KEGG pathway rant00561
Organism: Rhodococcus antarcticus (Prokaryotes > Bacteria > Actinomycetota > Rhodococcus)
Projected from a reference pathway through KEGG orthologs, so not all of it need apply to this organism.
Class: Metabolism > Lipid metabolism

Reactions:
  1-Acyl-sn-glycerol 3-phosphate => Phosphatidate. Phosphatidate + CoA <=> 1-Acyl-sn-glycerol 3-phosphate + Acyl-CoA (R02241, EC 2.3.1.51). Catalysed by 1-acyl-sn-glycerol-3-phosphate acyltransferase: RHODO2019_12835.
  1,2-Diacyl-sn-glycerol => Triacylglycerol. Triacylglycerol + CoA <=> 1,2-Diacyl-sn-glycerol + Acyl-CoA (R02251, EC 2.3.1.20). Catalysed by wax synthase / diacylglycerol O-acyltransferase: RHODO2019_03600, RHODO2019_04685.
  sn-Glycerol 3-phosphate => Glycerol. sn-Glycerol 3-phosphate + H2O <=> Glycerol + Orthophosphate (R00841, EC 3.1.3.21). Catalysed by glycerol-1-phosphatase: RHODO2019_08855.
  Glycerol => sn-Glycerol 3-phosphate. ATP + Glycerol <=> ADP + sn-Glycerol 3-phosphate (R00847, EC 2.7.1.30). Catalysed by glycerol kinase: glpK (RHODO2019_03225).
  Digalactosyl-diacylglycerol => 1,2-Diacyl-3-beta-D-galactosyl-sn-glycerol. Digalactosyl-diacylglycerol + H2O <=> 1,2-Diacyl-3-beta-D-galactosyl-sn-glycerol + D-Galactose (R04470, EC 3.2.1.22). Catalysed by alpha-galactosidase: RHODO2019_14760.
  Glycerone => Glycerone phosphate. Phosphoenolpyruvate + Glycerone <=> Pyruvate + Glycerone phosphate (R01012, EC 2.7.1.121). Catalysed by phosphoenolpyruvate---glycerone phosphotransferase subunit DhaK: dhaK (RHODO2019_03220); phosphoenolpyruvate---glycerone phosphotransferase subunit DhaL: dhaL (RHODO2019_03215).
  D-Glyceraldehyde <=> D-Glycerate. D-Glyceraldehyde + NAD+ + H2O <=> D-Glycerate + NADH + H+ (R01752, EC 1.2.1.3). Catalysed by aldehyde dehydrogenase (NAD+): RHODO2019_02855.
  D-Glycerate => 2-Phospho-D-glycerate. D-Glycerate + ATP <=> 2-Phospho-D-glycerate + ADP (R08572, EC 2.7.1.165). Catalysed by glycerate 2-kinase: RHODO2019_13785.
  Glycerol <=> D-Glyceraldehyde. Glycerol + NADP+ <=> D-Glyceraldehyde + NADPH + H+ (R01041, EC 1.1.1.2). Catalysed by alcohol dehydrogenase (NADP+): RHODO2019_13605.

Compounds on the reference map, across all species:
UDP-glucose; Acyl-CoA; sn-Glycerol 3-phosphate; D-Glucose 1-phosphate; Glycerone phosphate; Glycerol; Fatty acid; Acyl-[acyl-carrier protein]; Glycerone; 3-Phospho-D-glycerate; D-Glycerate; Phosphatidate; Triacylglycerol; D-Glyceraldehyde; 2-Phospho-D-glycerate; 1,2-Diacyl-sn-glycerol; 1-Acyl-sn-glycerol 3-phosphate; 3-Hydroxypropanal; 1-Acylglycerol; Acyl phosphate; Propane-1,3-diol; 1,2-Diacyl-3-beta-D-galactosyl-sn-glycerol; 3-D-Glucosyl-1,2-diacylglycerol; 2-Acyl-3-O-(beta-D-galactosyl)-sn-glycerol; 1,2-Diacyl-3-[3-(alpha-D-N-acetylneuraminyl)-beta-D-galactosyl]-sn-glycerol; 3-beta-D-Galactosyl-sn-glycerol; Digalactosyl-diacylglycerol; Acyl1-monogalactosyl-diacylglycerol; Diglucosyldiacylglycerol; Glycerophosphoglycoglycerolipid; Lipoteichoic acid; 1,2-Diacyl-3-alpha-D-glucosyl-sn-glycerol; alpha-Kojibiosyldiacylglycerol; UDP-6-sulfoquinovose; Sulfoquinovosyldiacylglycerol; Glycerophosphoglycoglycerolipid; Lipoteichoic acid; 1,2-Diacyl-3-O-[beta-D-galactosyl-(1->6)-beta-D-galactosyl]-sn-glycerol

Related pathways:
  Glycolysis / Gluconeogenesis; Fatty acid degradation; Glycerophospholipid metabolism
